Pathway: Lysosome - Sanguibacter sp. HDW7
KEGG pathway sanw04142
Organism: Sanguibacter sp. HDW7 (Prokaryotes > Bacteria > Actinomycetota > Sanguibacter)
Derived from the reference map by orthology, which does not show that the pathway is active here.
Class: Cellular Processes > Transport and catabolism

[Genes]
  G7063_00160: family 20 glycosylhydrolase [K12373; EC 3.2.1.52]
  G7063_00165: family 20 glycosylhydrolase [K12373; EC 3.2.1.52]
  G7063_14800: beta-N-acetylhexosaminidase [K12373; EC 3.2.1.52]
  G7063_14420: glycoside hydrolase family 2 protein [K01192; EC 3.2.1.25]
